Path2Models BMID000000142146: Carbon fixation in photosynthetic organisms
Organism: Thiomonas sp. (strain 3As)
21 reactions and 19 genes.
The model assigns no subsystems; reactions are grouped by the KEGG pathway of their KEGG reaction, so a group may be only a fragment of its pathway. Arrows are two-way because the pipeline did not curate directions.

1. D-fructose-1,6-bisphosphate D-glyceraldehyde-3-phosphate-lyase (glycerone-phosphate-forming), EC 4.1.2.13
   D-fructofuranose 1,6-bisphosphate(4-) <=> D-glyceraldehyde 3-phosphate + glycerone phosphate  (intracellular)
   Genes: fba [THI_0164] or THI_RS02445 [THI_0524]

2. D-glyceraldehyde-3-phosphate:NAD+ oxidoreductase (phosphorylating), EC 1.2.1.12, 1.2.1.13, 1.2.1.59
   H(+) + NADH(2-) + 3-phosphonato-D-glyceroyl phosphate(4-) <=> D-glyceraldehyde 3-phosphate + NAD(+) + phosphate  (intracellular)
   Genes: gap [THI_0162]

3. D-glyceraldehyde-3-phosphate aldose-ketose-isomerase, EC 5.3.1.1
   glycerone phosphate <=> D-glyceraldehyde 3-phosphate  (intracellular)
   Genes: tpiA [THI_2642]

4. Sedoheptulose-7-phosphate:D-glyceraldehyde-3-phosphate glycolaldehyde transferase, EC 2.2.1.1
   sedoheptulose 7-phosphate(2-) + D-glyceraldehyde 3-phosphate <=> D-xylulose 5-phosphate(2-) + D-ribose 5-phosphate  (intracellular)
   Genes: tkt [THI_0160]

5. D-ribose-5-phosphate aldose-ketose-isomerase, EC 5.3.1.20, 5.3.1.6
   D-ribulose 5-phosphate(2-) <=> D-ribose 5-phosphate  (intracellular)
   Genes: rpiA [THI_2687]

6. D-Ribulose-5-phosphate 3-epimerase, EC 5.1.3.1
   D-xylulose 5-phosphate(2-) <=> D-ribulose 5-phosphate(2-)  (intracellular)
   Genes: rpe [THI_3736]

7. ATP:D-ribulose-5-phosphate 1-phosphotransferase, EC 2.7.1.19
   H(+) + D-ribulose 1,5-bisphosphate(4-) + ADP <=> D-ribulose 5-phosphate(2-) + ATP  (intracellular)
   Genes: THI_RS00715 [THI_0159]

8. D-Fructose 6-phosphate:D-glyceraldehyde-3-phosphate glycolaldehyde transferase, EC 2.2.1.1
   D-xylulose 5-phosphate(2-) + D-erythrose 4-phosphate(2-) <=> D-glyceraldehyde 3-phosphate + beta-D-fructofuranose 6-phosphate(2-)  (intracellular)
   Genes: tkt [THI_0160]

9. D-glyceraldehyde-3-phosphate:NADP+ oxidoreductase (phosphorylating), EC 1.2.1.13, 1.2.1.59
   H(+) + 3-phosphonato-D-glyceroyl phosphate(4-) + NADPH <=> NADP(+) + D-glyceraldehyde 3-phosphate + phosphate  (intracellular)
   Genes: gap [THI_0162]

10. (S)-Malate:NADP+ oxidoreductase(oxaloacetate-decarboxylating), EC 1.1.1.38, 1.1.1.39, 1.1.1.40, 4.1.1.3
   CO(2) + pyruvate + NADPH <=> NADP(+) + (S)-malate  (intracellular)
   Genes: THI_RS00520 [THI_0115]

11. (S)-malate:NAD+ oxidoreductase, EC 1.1.1.299, 1.1.1.37, 1.1.1.38
   H(+) + NADH(2-) + oxaloacetate <=> NAD(+) + (S)-malate  (intracellular)
   Genes: THI_RS12475 [THI_2717]

12. (S)-malate:NAD+ oxidoreductase (decarboxylating), EC 1.1.1.38, 1.1.1.39, 1.1.1.40, 4.1.1.3
   NAD(+) + (S)-malate <=> NADH(2-) + CO(2) + pyruvate  (intracellular)
   Genes: THI_RS00520 [THI_0115]

13. phosphate:oxaloacetate carboxy-lyase (adding phosphate;phosphoenolpyruvate-forming), EC 4.1.1.31
   H(+) + oxaloacetate + phosphate <=> CO(2) + H2O + phosphoenolpyruvate  (intracellular)
   Genes: ppc [THI_2269]

14. 3-phospho-D-glycerate carboxy-lyase (dimerizing; D-ribulose-1,5-bisphosphate-forming), EC 4.1.1.39
   2 H(+) + 2 3-phospho-D-glycerate <=> D-ribulose 1,5-bisphosphate(4-) + CO(2) + H2O  (intracellular)
   Genes: THI_RS00605 [THI_0135] or THI_RS00610 [THI_0136] or THI_RS09345 [THI_2041]

15. ATP:oxaloacetate carboxy-lyase (transphosphorylating;phosphoenolpyruvate-forming), EC 4.1.1.49
   CO(2) + ADP + phosphoenolpyruvate <=> ATP + oxaloacetate  (intracellular)
   Genes: ppc [THI_2269]

16. (S)-malate:NADP+ oxidoreductase, EC 1.1.1.299, 1.1.1.82
   H(+) + oxaloacetate + NADPH <=> NADP(+) + (S)-malate  (intracellular)
   Genes: THI_RS12475 [THI_2717]

17. L-Aspartate:2-oxoglutarate aminotransferase, EC 2.6.1.1
   oxaloacetate + L-glutamate <=> 2-oxoglutarate + L-aspartate(1-)  (intracellular)
   Genes: THI_RS11200 [THI_2443]

18. L-Alanine:2-oxoglutarate aminotransferase, EC 2.6.1.2
   pyruvate + L-glutamate <=> 2-oxoglutarate + L-alanine zwitterion  (intracellular)
   Genes: THI_RS11200 [THI_2443]

19. D-Fructose-1,6-bisphosphate 1-phosphohydrolase, EC 3.1.3.11
   H2O + D-fructofuranose 1,6-bisphosphate(4-) <=> beta-D-fructofuranose 6-phosphate(2-) + phosphate  (intracellular)
   Genes: THI_RS00710 [THI_0158] or THI_RS10165 [THI_2216] or THI_RS05125 [THI_1131]

20. Sedoheptulose 1,7-bisphosphate D-glyceraldehyde-3-phosphate-lyase, EC 4.1.2.-, 4.1.2.13
   D-erythrose 4-phosphate(2-) + glycerone phosphate <=> sedoheptulose 1,7-bisphosphate(4-)  (intracellular)
   Genes: fba [THI_0164] or THI_RS02445 [THI_0524]

21. ATP:3-phospho-D-glycerate 1-phosphotransferase, EC 2.7.2.3
   3-phosphonato-D-glyceroyl phosphate(4-) + ADP <=> 3-phospho-D-glycerate + ATP  (intracellular)
   Genes: THI_RS00735 [THI_0163]

Genes: fba, THI_RS02445, gap, tpiA, THI_RS00710, THI_RS10165, THI_RS05125, THI_RS00735, THI_RS12475, tkt, rpiA, rpe, THI_RS11200, ppc, THI_RS00520, THI_RS00605, THI_RS00610, THI_RS09345, THI_RS00715